Organism: Natronosporangium hydrolyticum. Proteins placed by automatic annotation (unreviewed entries).

Sub-pathway: L-histidine from 5-phospho-alpha-D-ribose 1-diphosphate
Step 1 of 9: ATP phosphoribosyltransferase (EC 2.4.2.17). Genes: hisG (JQS43_12390, A0A895YSA8)
  1-(5-phospho-beta-D-ribosyl)-ATP + diphosphate = 5-phospho-alpha-D-ribose 1-diphosphate + ATP [RHEA:18473]
Step 2 of 9: phosphoribosyl-ATP diphosphatase (EC 3.6.1.31). Genes: hisE (JQS43_12385, A0A895YNE9)
  1-(5-phospho-beta-D-ribosyl)-ATP + H2O = 1-(5-phospho-beta-D-ribosyl)-5'-AMP + diphosphate + H(+) [RHEA:22828]
Step 3 of 9: phosphoribosyl-AMP cyclohydrolase (EC 3.5.4.19); phosphoribosyl-ATP diphosphatase (EC 3.6.1.31). Genes: hisI (JQS43_08885, A0A895YNT5)
  1-(5-phospho-beta-D-ribosyl)-5'-AMP + H2O = 1-(5-phospho-beta-D-ribosyl)-5-[(5-phospho-beta-D-ribosylamino)methylideneamino]imidazole-4-carboxamide [RHEA:20049]
  1-(5-phospho-beta-D-ribosyl)-ATP + H2O = 1-(5-phospho-beta-D-ribosyl)-5'-AMP + diphosphate + H(+) [RHEA:22828]
Step 4 of 9: 1-(5-phosphoribosyl)-5-[(5-phosphoribosylamino)methylideneamino]imidazole-4-carboxamide isomerase (EC 5.3.1.16). Genes: priA (JQS43_08830, A0A895YEX7)
  1-(5-phospho-beta-D-ribosyl)-5-[(5-phospho-beta-D-ribosylamino)methylideneamino]imidazole-4-carboxamide = 5-[(5-phospho-1-deoxy-D-ribulos-1-ylimino)methylamino]-1-(5-phospho-beta-D-ribosyl)imidazole-4-carboxamide [RHEA:15469]
Step 5 of 9: imidazole glycerol-phosphate synthase (EC 4.3.2.10). Genes: hisF (JQS43_08840, A0A895YLK4)
  5-[(5-phospho-1-deoxy-D-ribulos-1-ylimino)methylamino]-1-(5-phospho-beta-D-ribosyl)imidazole-4-carboxamide + L-glutamine = D-erythro-1-(imidazol-4-yl)glycerol 3-phosphate + 5-amino-1-(5-phospho-beta-D-ribosyl)imidazole-4-carboxamide + L-glutamate + H(+) [RHEA:24793]
Step 5 of 9: imidazole glycerol-phosphate synthase (EC 4.3.2.10); glutaminase (EC 3.5.1.2). Genes: hisH (JQS43_08820, A0A895YK30)
  5-[(5-phospho-1-deoxy-D-ribulos-1-ylimino)methylamino]-1-(5-phospho-beta-D-ribosyl)imidazole-4-carboxamide + L-glutamine = D-erythro-1-(imidazol-4-yl)glycerol 3-phosphate + 5-amino-1-(5-phospho-beta-D-ribosyl)imidazole-4-carboxamide + L-glutamate + H(+) [RHEA:24793]
  L-glutamine + H2O = L-glutamate + NH4(+) [RHEA:15889]
Step 6 of 9: imidazoleglycerol-phosphate dehydratase (EC 4.2.1.19). Genes: hisB (JQS43_08810, A0A895YM21)
  D-erythro-1-(imidazol-4-yl)glycerol 3-phosphate = 3-(imidazol-4-yl)-2-oxopropyl phosphate + H2O [RHEA:11040]
Step 7 of 9: histidinol-phosphate transaminase (EC 2.6.1.9). Genes: hisC (JQS43_08805, A0A895YK00)
  L-histidinol phosphate + 2-oxoglutarate = 3-(imidazol-4-yl)-2-oxopropyl phosphate + L-glutamate [RHEA:23744]
Step 8 of 9: histidinol-phosphatase (EC 3.1.3.15). Genes: hisN (JQS43_04940, A0A895YI08)
  L-histidinol phosphate + H2O = L-histidinol + phosphate [RHEA:14465]
Step 9 of 9: histidinol dehydrogenase (EC 1.1.1.23). Genes: hisD (JQS43_08800, A0A895YFK6)
  L-histidinol + 2 NAD(+) + H2O = L-histidine + 2 NADH + 3 H(+) [RHEA:20641]

Pathway: L-histidine biosynthesis (amino-acid biosynthesis) in Natronosporangium hydrolyticum.
